A KEGG organism pathway
Organism: Crystallibacter crystallopoietes (Prokaryotes > Bacteria > Actinomycetota > Crystallibacter)
Projected from a reference pathway through KEGG orthologs, so not all of it need apply to this organism.

Reactions:
* 2-Bromomaleylacetate => 2-Maleylacetate. 2-Bromomaleylacetate + NADH + H+ <=> 2-Maleylacetate + NAD+ + Bromide (R07781, EC 1.3.1.32). Catalysed by maleylacetate reductase: AC20117_12515, AC20117_15400.
* 2-Fluorobenzoate => 2-Fluorocyclohexadiene-cis,cis-1,2-diol-1-carboxylate. 2-Fluorobenzoate + NADH + H+ + Oxygen <=> 2-Fluorocyclohexadiene-cis,cis-1,2-diol-1-carboxylate + NAD+ (R08100, EC 1.14.12.10). Catalysed by benzoate/toluate 1,2-dioxygenase subunit alpha: AC20117_04375, AC20117_04970; benzoate/toluate 1,2-dioxygenase subunit beta: AC20117_04370, AC20117_04975; benzoate/toluate 1,2-dioxygenase reductase component: AC20117_04365, AC20117_04980.
* 2-Fluorobenzoate => 6-Fluorocyclohexadiene-cis,cis-1,2-diol-1-carboxylate. 2-Fluorobenzoate + NADH + H+ + Oxygen <=> 6-Fluorocyclohexadiene-cis,cis-1,2-diol-1-carboxylate + NAD+ (R08101, EC 1.14.12.10). Catalysed by benzoate/toluate 1,2-dioxygenase subunit alpha: AC20117_04375, AC20117_04970; benzoate/toluate 1,2-dioxygenase subunit beta: AC20117_04370, AC20117_04975; benzoate/toluate 1,2-dioxygenase reductase component: AC20117_04365, AC20117_04980.
* 3-Fluorocatechol => 2-Fluoro-cis,cis-muconate. 3-Fluorocatechol + Oxygen <=> 2-Fluoro-cis,cis-muconate (R08114, EC 1.13.11.1). Catalysed by catechol 1,2-dioxygenase: AC20117_04965, AC20117_12965.
* 5-Fluoromuconolactone => 2-Maleylacetate. 5-Fluoromuconolactone + H2O <=> 2-Maleylacetate + Hydrofluoric acid (R08120, EC 3.1.1.45). Catalysed by carboxymethylenebutenolidase: AC20117_05010.
* 4-Fluorocatechol => 3-Fluoro-cis,cis-muconate. 4-Fluorocatechol + Oxygen <=> 3-Fluoro-cis,cis-muconate (R08115, EC 1.13.11.1). Catalysed by catechol 1,2-dioxygenase: AC20117_04965, AC20117_12965.
* 4-Fluoromuconolactone => 2-Maleylacetate. 4-Fluoromuconolactone + H2O <=> 2-Maleylacetate + Hydrofluoric acid (R08121, EC 3.1.1.45). Catalysed by carboxymethylenebutenolidase: AC20117_05010.
* 3-Fluorobenzoate => 3-Fluorocyclohexadiene-cis,cis-1,2-diol-1-carboxylate. 3-Fluorobenzoate + NADH + Oxygen + H+ <=> 3-Fluorocyclohexadiene-cis,cis-1,2-diol-1-carboxylate + NAD+ (R08108, EC 1.14.12.10). Catalysed by benzoate/toluate 1,2-dioxygenase subunit alpha: AC20117_04375, AC20117_04970; benzoate/toluate 1,2-dioxygenase subunit beta: AC20117_04370, AC20117_04975; benzoate/toluate 1,2-dioxygenase reductase component: AC20117_04365, AC20117_04980.
* 3-Fluorocyclohexadiene-cis,cis-1,2-diol-1-carboxylate => 3-Fluorocatechol. 3-Fluorocyclohexadiene-cis,cis-1,2-diol-1-carboxylate + NAD+ <=> 3-Fluorocatechol + NADH + CO2 + H+ (R08111, EC 1.3.1.25). Catalysed by dihydroxycyclohexadiene carboxylate dehydrogenase: benD (AC20117_04985).
* 3-Fluorobenzoate => 5-Fluorocyclohexadiene-cis,cis-1,2-diol-1-carboxylate. 3-Fluorobenzoate + NADH + H+ + Oxygen <=> 5-Fluorocyclohexadiene-cis,cis-1,2-diol-1-carboxylate + NAD+ (R08109, EC 1.14.12.10). Catalysed by benzoate/toluate 1,2-dioxygenase subunit alpha: AC20117_04375, AC20117_04970; benzoate/toluate 1,2-dioxygenase subunit beta: AC20117_04370, AC20117_04975; benzoate/toluate 1,2-dioxygenase reductase component: AC20117_04365, AC20117_04980.
* 5-Fluorocyclohexadiene-cis,cis-1,2-diol-1-carboxylate => 4-Fluorocatechol. 5-Fluorocyclohexadiene-cis,cis-1,2-diol-1-carboxylate + NAD+ <=> 4-Fluorocatechol + NADH + CO2 + H+ (R08112, EC 1.3.1.25). Catalysed by dihydroxycyclohexadiene carboxylate dehydrogenase: benD.
* 4-Fluorobenzoate => 4-Fluorocyclohexadiene-cis,cis-1,2-diol-1-carboxylate. 4-Fluorobenzoate + NADH + H+ + Oxygen <=> 4-Fluorocyclohexadiene-cis,cis-1,2-diol-1-carboxylate + NAD+ (R08110, EC 1.14.12.10). Catalysed by benzoate/toluate 1,2-dioxygenase subunit alpha: AC20117_04375, AC20117_04970; benzoate/toluate 1,2-dioxygenase subunit beta: AC20117_04370, AC20117_04975; benzoate/toluate 1,2-dioxygenase reductase component: AC20117_04365, AC20117_04980.
* 4-Fluorocyclohexadiene-cis,cis-1,2-diol-1-carboxylate => 4-Fluorocatechol. 4-Fluorocyclohexadiene-cis,cis-1,2-diol-1-carboxylate + NAD+ <=> 4-Fluorocatechol + NADH + CO2 + H+ (R08113, EC 1.3.1.25). Catalysed by dihydroxycyclohexadiene carboxylate dehydrogenase: benD.

This pathway is Fluorobenzoate degradation - Crystallibacter crystallopoietes.
KEGG pathway acry00364
Class: Metabolism > Xenobiotics biodegradation and metabolism
